L-arabinose degradation via L-ribulose in Geodermatophilus nigrescens

Class: Carbohydrate degradation. Proteins placed by automatic annotation (unreviewed entries).

Sub-pathway: D-xylulose 5-phosphate from L-arabinose (bacterial route)
Step 1 of 3: L-arabinose isomerase (EC 5.3.1.4). Genes: araA (SAMN05444351_4190, A0A1M5QW33)
  beta-L-arabinopyranose = L-ribulose [RHEA:14821]
